Organism: Globicatella sanguinis UMB0514, genome GCF_002847845.2 (Bacilli); 3 of 14 orthologous groups of one pathway present.

- GlnS, Glutamyl-tRNA synthetase (COG0008; EC 6.1.1.17): CYJ72_RS05895 (WP_101813778.1, 491 aa)
- HemN, Coproporphyrinogen III oxidase, SAM-dependent (COG0635; EC 1.3.98.3): CYJ72_RS01460 (WP_284630222.1, 385 aa)
- FldA, Protoporphyrinogen IX dehydrogenase (menaquionone) (COG0716; EC 1.3.5.3): CYJ72_RS11350 (WP_066125817.1, 149 aa)
Not found in this genome: HemA (COG0373), HemL (COG0001), HemB (COG0113), HemC (COG0181), HemD (COG1587), HemE (COG0407), HemF (COG0408), HemY (COG1232), HemJ (COG1981), HemH (COG0276), CysG2 (COG1648)

Pathway or system: Heme biosynthesis.
